Thiamine diphosphate biosynthesis in candidate division MSBL1 archaeon SCGC-AAA261F19

Class: Cofactor biosynthesis. Proteins placed by automatic annotation (unreviewed entries).

Member: sulfide-dependent adenosine diphosphate thiazole synthase (EC 2.4.2.59). Genes: thi4 (AKJ45_01290, A0A133VAP6)
  hydrogen sulfide + glycine + NAD(+) = ADP-5-ethyl-4-methylthiazole-2-carboxylate + nicotinamide + 3 H2O + H(+) [RHEA:55704]
